Organism: Monodelphis domestica. Proteins placed by automatic annotation (unreviewed entries).

Sub-pathway: malonyl-CoA from acetyl-CoA
Step 1 of 1: acetyl-CoA carboxylase (EC 6.4.1.2). Genes: ENSMODG00000003240.4 (F6T1L2)
  hydrogencarbonate + acetyl-CoA + ATP = malonyl-CoA + ADP + phosphate + H(+) [RHEA:11308]

Pathway: malonyl-CoA biosynthesis (lipid metabolism) in Monodelphis domestica.
